AGORA2 Anaerostipes sp 3 2 56FAA, a genome-scale metabolic model of Anaerostipes sp 3 2 56FAA: subsystems with one or two reactions

Methane metabolism
1. D-arabino-3-Hexulose 6-phosphate formaldehyde-lyase, EC 4.1.2.43
   formaldehyde + D-ribulose 5-phosphate(2-) <=> D-arabino-6-Phospho-hex-3-ulose  (cytosol)
   Genes: 665937.3.peg.1371 or 665937.3.peg.1813 or 665937.3.peg.3063
2. 6-phospho-3-hexuloisomerase, EC 5.3.1.27
   D-arabino-6-Phospho-hex-3-ulose <=> D-Fructose 6-phosphate  (cytosol)
   Genes: 665937.3.peg.1370 or 665937.3.peg.148 or 665937.3.peg.1815 or 665937.3.peg.3064

Phosphonate and phosphinate metabolism
1. 2 aminoethylphosphonate pyruvate transaminase, EC 2.6.1.37
   (2-Aminoethyl)phosphonate + Pyruvate => L-alanine + Phosphonoacetaldehyde  (cytosol)
   Genes: 665937.3.peg.833

Glutathione metabolism
1. Alanyl Aminopeptidase (Cys-Gly), EC 3.4.11.1, 3.4.11.2, 3.4.11.23, 3.4.13.-, 3.4.13.18
   L-cysteinylglycine + H2O => L-cysteine + Glycine  (cytosol)
   Genes: 665937.3.peg.1609 or 665937.3.peg.1786 or 665937.3.peg.2617

Benzoate degradation
1. 4-carboxymuconolactone decarboxylase, EC 4.1.1.44
   2-Carboxy-2,5-dihydro-5-oxofuran-2-acetate + H+ => 5-Oxo-4,5-dihydrofuran-2-acetate + CO2  (cytosol)
   Genes: 665937.3.peg.1656 and 665937.3.peg.1657

Nucleotide sugar metabolism
1. Glucose-1-Phosphate Thymidylyltransferase, EC 2.7.7.24
   dTTP + D-Glucose 1-phosphate + H+ => dTDP-glucose(2-) + Diphosphate  (cytosol)
   Genes: 665937.3.peg.2090
2. DTDPglucose 4, 6-Dehydratase, EC 4.2.1.46
   dTDP-glucose(2-) => dTDP-4-dehydro-6-deoxy-alpha-D-glucose(2-) + H2O  (cytosol)
   Genes: 665937.3.peg.2089

tRNA Charging
1. glutamyl-tRNA reductase, EC 1.2.1.70
   L-Glutamyl-tRNA(Glu) + H+ + NADPH => L-Glutamate 1-semialdehyde + NADP+ + tRNA (Glu)  (cytosol)
   Genes: 665937.3.peg.1346
2. Glutamyl-tRNA synthetase, EC 6.1.1.17
   ATP + L-glutamate + tRNA (Glu) => AMP + L-Glutamyl-tRNA(Glu) + Diphosphate  (cytosol)
   Genes: 665937.3.peg.2241

Tetrahydrobiopterin metabolism
1. GTP Cyclohydrolase I, EC 3.5.4.16
   GTP + H2O => 7,8-dihydroneopterin 3-triphosphate(4-) + Formate + H+  (cytosol)
   Genes: 665937.3.3444_1.peg

Miscellaneous
1. Carboxylic Acid Dissociation, EC 4.2.1.1
   CO2 + H2O <=> H+ + Bicarbonate  (cytosol)
   Genes: 665937.3.peg.93

Squalene and cholesterol synthesis
1. Isopentenyl-Diphosphate D-Isomerase, EC 5.3.3.2
   Isopentenyl diphosphate <=> Dimethylallyl diphosphate  (cytosol)
   Genes: 665937.3.peg.624

Naphthalene degradation
1. Spore photoproduct lyase (EC 4.1.99.-)
   2-Methylnaphthalene + Fumarate => Naphthyl-2-methyl-succinic acid  (cytosol)
   Genes: 665937.3.peg.1177
2. Acetyl-CoA:acetoacetyl-CoA transferase, alpha subunit (EC 2.8.3.8), EC 2.8.3.-
   Naphthyl-2-methyl-succinic acid + Succinyl-CoA <=> Naphthyl-2-methyl-succinyl-CoA + Succinate  (cytosol)
   Genes: 665937.3.peg.1542 or 665937.3.peg.1724 or 665937.3.peg.843

Ubiquinone and other terpenoid-quinone biosynthesis
1. Octaprenyl-hydroxybenzoate decarboxylase, EC 4.1.1.-
   3-Octaprenyl-4-hydroxybenzoate + H+ => 2-Octaprenylphenol + CO2  (cytosol)
   Genes: 665937.3.3225_6.peg

Aminophosphonate metabolism
1. phosphonoacetaldehyde hydrolase, EC 3.11.1.1
   H2O + Phosphonoacetaldehyde => Acetaldehyde + phosphate  (cytosol)
   Genes: 665937.3.peg.832

Oxidative phosphorylation
1. Inorganic Diphosphatase, EC 3.6.1.1
   H2O + Diphosphate => H+ + 2 phosphate  (cytosol)
   Genes: 665937.3.peg.3137

Biosynthesis of siderophore group nonribosomal peptides
1. Isochorismate pyruvate-lyase (salicylate-forming), EC 4.1.99.-
   Isochorismate => Pyruvate + Salicylic acid, o-Hydroxybenzoic acid  (cytosol)
   Genes: 665937.3.peg.1177

Selenoamino acid metabolism
1. Selenophosphate Synthase, EC 2.7.9.3
   ATP + H2O + Selenide => AMP + phosphate + Selenophosphate  (cytosol)
   Genes: 665937.3.peg.898

ROS detoxification
1. Superoxide Dismutase, EC 1.15.1.1
   2 H+ + 2 superoxide => Hydrogen peroxide + O2  (cytosol)
   Genes: 665937.3.peg.2491
2. hydrogen peroxide reductase (thioredoxin), EC 1.11.1.7
   Hydrogen peroxide + Reduced thioredoxin => 2 H2O + Oxidized thioredoxin  (cytosol)
   Genes: 665937.3.peg.1746 or 665937.3.peg.2577 or 665937.3.peg.569

Lipopolysaccharide biosynthesis
1. dTDP-4-dehydrorhamnose reductase, reversible, EC 1.1.1.133
   dTDP-4-dehydro-6-deoxy-L-mannose(2-) + H+ + NADPH <=> dTDP-L-rhamnose + NADP+  (cytosol)
   Genes: 665937.3.peg.2088
2. UDP-3-O-(3-hydroxymyristoyl)glucosamine acyltransferase, EC 2.3.1.191
   (R)-3-Hydroxytetradecanoyl-[acyl-carrier protein] + UDP-3-O-(3-hydroxytetradecanoyl)-D-glucosamine => acyl carrier protein + H+ + UDP-2,3-bis(3-hydroxytetradecanoyl)glucosamine  (cytosol)
   Genes: 665937.3.peg.2922

Zeatin biosynthesis
1. Thiazole tautomerase (TenI)
   2-[(2R,5Z)-2-Carboxy-4-methylthiazol-5(2H)-ylidene]ethyl phosphate <=> 4-Methyl-5-[2-(phosphonooxy)ethyl]-1,3-thiazole-2-carboxylate  (cytosol)
   Genes: 665937.3.742_3.peg

Sulfur metabolism
1. Thioredoxin reductase (EC 1.8.1.9)
   H+ + NADPH + Oxidized thioredoxin <=> NADP+ + Reduced thioredoxin  (cytosol)
   Genes: 665937.3.peg.1745